Lipoate biosynthesis in Siansivirga zeaxanthinifaciens CC-SAMT-1

Genome GCF_000941055.1 (Bacteroidota); 2 of 3 orthologous groups present.

- LipA, Lipoate synthase (COG0320; EC 2.8.1.8): AW14_RS08210 (WP_044638377.1, 292 aa)
  [[Fe-S] cluster scaffold protein carrying a second [4Fe-4S](2+) cluster] + N(6)-octanoyl-L-lysyl-[protein] + 2 oxidized [2Fe-2S]-[ferredoxin] + 2 S-adenosyl-L-methionine + 4 H(+) = [[Fe-S] cluster scaffold protein] + N(6)-[(R)-dihydrolipoyl]-L-lysyl-[protein] + 4 Fe(3+) + 2 hydrogen sulfide + 2 5'-deoxyadenosine + 2 L-methionine + 2 reduced [2Fe-2S]-[ferredoxin]
- LipB, Lipoate-protein ligase B (COG0321; EC 2.3.1.181): AW14_RS00350 (WP_044637002.1, 232 aa)
  octanoyl-[ACP] + L-lysyl-[protein] = N(6)-octanoyl-L-lysyl-[protein] + holo-[ACP] + H(+)
Not found in this genome: LplA (COG0095)
